IMP biosynthesis via salvage pathway in Gemmatimonas groenlandica

Class: Purine metabolism. Proteins placed by automatic annotation (unreviewed entries).

Sub-pathway: IMP from hypoxanthine
Step 1 of 1: hypoxanthine phosphoribosyltransferase (EC 2.4.2.8). Genes: hpt (HKW67_07360, A0A6M4IWT6)
  IMP + diphosphate = hypoxanthine + 5-phospho-alpha-D-ribose 1-diphosphate [RHEA:17973]
  GMP + diphosphate = guanine + 5-phospho-alpha-D-ribose 1-diphosphate [RHEA:25424]
